FMN biosynthesis in Zobellella denitrificans

Class: Cofactor biosynthesis. Proteins placed by automatic annotation (unreviewed entries).

Sub-pathway: FMN from riboflavin (ATP route)
Step 1 of 1: riboflavin kinase (EC 2.7.1.26); FAD synthase (EC 2.7.7.2). Genes: AN401_02740 (A0A231N062)
  riboflavin + ATP = FMN + ADP + H(+) [RHEA:14357]
  FMN + ATP + H(+) = FAD + diphosphate [RHEA:17237]
